Organism: Solanum tuberosum
Source: MapMan bin assignment (Mercator4 v7, UniTato)

Component *(RLT1/2) (2):
Soltu.DM.02G017050, Soltu.DM.07G020250

Component *(ARID5) (1):
Soltu.DM.12G008870

Component *(FHA) (2):
Soltu.DM.06G033650, Soltu.DM.09G017330

MapMan bin: Chromatin organisation > nucleosome remodeling > ISWI chromatin remodeling complexes > ISWI-CRA complex
Identifier: 11.4.2.3
Parent bin: Chromatin organisation > nucleosome remodeling > ISWI chromatin remodeling complexes
Child terms with annotated genes: Chromatin organisation > nucleosome remodeling > ISWI chromatin remodeling complexes > ISWI-CRA complex > component *(RLT1/2) (2); Chromatin organisation > nucleosome remodeling > ISWI chromatin remodeling complexes > ISWI-CRA complex > component *(ARID5) (1); Chromatin organisation > nucleosome remodeling > ISWI chromatin remodeling complexes > ISWI-CRA complex > component *(FHA) (2)
